Methylamine degradation in Novosphingobium subterraneum

Class: One-carbon metabolism. Proteins placed by automatic annotation (unreviewed entries).

Sub-pathway: formaldehyde from methylamine
Step 1 of 1: methylamine dehydrogenase (amicyanin) (EC 1.4.9.1). Genes: NJ75_01956 (A0A0B9ABK6), NJ75_01991 (A0A0B9ABP9)
  2 oxidized [amicyanin] + methylamine + H2O = 2 reduced [amicyanin] + formaldehyde + NH4(+) + 2 H(+) [RHEA:30207]

Not placed at a step:
Other members. Genes: NJ75_01954 (A0A0B8ZUA9), mauE (NJ75_01989, A0A0B8ZUD6)
